Organism: Microsporum canis CBS 113480. Proteins placed by automatic annotation (unreviewed entries).

Sub-pathway: L-glutamate from 2-oxoglutarate and L-glutamine (NAD(+) route)
Step 1 of 1: glutamate synthase (NADH) (EC 1.4.1.14). Genes: MCYG_05324 (C5FRK2)
  2 L-glutamate + NAD(+) = L-glutamine + 2-oxoglutarate + NADH + H(+) [RHEA:13753]

Pathway: L-glutamate biosynthesis via GLT pathway (amino-acid biosynthesis) in Microsporum canis CBS 113480.
